Degradation of flavonoids - Pseudomonas inefficax
KEGG pathway pix00946
Organism: Pseudomonas inefficax (Prokaryotes > Bacteria > other Gammaproteobacteria > Pseudomonas)
Derived from the reference map by orthology, which does not show that the pathway is active here.
Only part of this genome's gene assignments is listed here.
Class: Metabolism > Biosynthesis of other secondary metabolites

[Reactions]
  Daidzin => Daidzein. Daidzin + H2O <=> Daidzein + beta-D-Glucose (R13051, EC 3.2.1.21). Catalysed by beta-glucosidase: bglX (RIN61_06315).
  Genistin => Genistein. Genistin + H2O <=> Genistein + beta-D-Glucose (R13052, EC 3.2.1.21). Catalysed by beta-glucosidase: bglX.
  Isoquercitrin => Quercetin. Isoquercitrin + H2O <=> Quercetin + beta-D-Glucose (R13065, EC 3.2.1.21). Catalysed by beta-glucosidase: bglX.
  Naringenin 7-O-beta-D-glucoside => Naringenin. Naringenin 7-O-beta-D-glucoside + H2O <=> Naringenin + beta-D-Glucose (R13081, EC 3.2.1.21). Catalysed by beta-glucosidase: bglX.
